Organism: Caballeronia arationis. Proteins placed by automatic annotation (unreviewed entries).

Sub-pathway: chorismate from D-erythrose 4-phosphate and phosphoenolpyruvate
Step 1 of 7: 3-deoxy-7-phosphoheptulonate synthase (EC 2.5.1.54). Genes: SAMN05446927_6933 (A0A7Z7ICQ3), SAMN05446927_5987 (A0A7Z7N538)
  D-erythrose 4-phosphate + phosphoenolpyruvate + H2O = 7-phospho-2-dehydro-3-deoxy-D-arabino-heptonate + phosphate [RHEA:14717]
Step 2 of 7: 3-dehydroquinate synthase (EC 4.2.3.4). Genes: aroB (SAMN05446927_3532, A0A7Z7N331)
  7-phospho-2-dehydro-3-deoxy-D-arabino-heptonate = 3-dehydroquinate + phosphate [RHEA:21968]
Step 3 of 7: 3-dehydroquinate dehydratase (EC 4.2.1.10). Genes: aroQ (SAMN05446927_6963, A0A7Z7ICZ2), aroQ (SAMN05446927_2828, A0A7Z7N296)
  3-dehydroquinate = 3-dehydroshikimate + H2O [RHEA:21096]
Step 4 of 7: shikimate dehydrogenase (NADP(+)) (EC 1.1.1.25). Genes: aroE (SAMN05446927_0858, A0A7Z7I4G9), aroE (SAMN05446927_3715, A0A7Z7N3T8)
  shikimate + NADP(+) = 3-dehydroshikimate + NADPH + H(+) [RHEA:17737]
Step 5 of 7: shikimate kinase (EC 2.7.1.71). Genes: aroK (SAMN05446927_3531, A0A7Z7N2U9)
  shikimate + ATP = 3-phosphoshikimate + ADP + H(+) [RHEA:13121]
Step 6 of 7: 3-phosphoshikimate 1-carboxyvinyltransferase (EC 2.5.1.19). Genes: aroA (SAMN05446927_4202, A0A7Z7I7Y1), aroA (SAMN05446927_0984, A0A7Z7N0X7)
  3-phosphoshikimate + phosphoenolpyruvate = 5-O-(1-carboxyvinyl)-3-phosphoshikimate + phosphate [RHEA:21256]
Step 7 of 7: chorismate synthase (EC 4.2.3.5). Genes: aroC (SAMN05446927_4656, A0A7Z7I8Q1)
  5-O-(1-carboxyvinyl)-3-phosphoshikimate = chorismate + phosphate [RHEA:21020]

Pathway: chorismate biosynthesis (metabolic intermediate biosynthesis) in Caballeronia arationis.
